Arginine biosynthesis in Abiotrophia defectiva FDAARGOS 785

Genome GCF_013267415.1 (Bacilli); 3 of 12 orthologous groups present.

- ArgE, Acetylornithine deacetylase (COG0624; EC 3.5.1.16): FOC79_RS02025 (WP_023391173.1, 469 aa), FOC79_RS06745 (WP_023391660.1, 391 aa)
  N(2)-acetyl-L-ornithine + H2O = L-ornithine + acetate
- CarA, Carbamoylphosphate synthase small subunit (COG0505; EC 6.3.5.5): FOC79_RS09435 (WP_023390697.1, 366 aa)
  hydrogencarbonate + L-glutamine + 2 ATP + H2O = carbamoyl phosphate + L-glutamate + 2 ADP + phosphate + 2 H(+)
- CarB, Carbamoylphosphate synthase large subunit (COG0458; EC 6.3.5.5): FOC79_RS09430 (WP_023390696.1, 1059 aa)
  hydrogencarbonate + L-glutamine + 2 ATP + H2O = carbamoyl phosphate + L-glutamate + 2 ADP + phosphate + 2 H(+)
Not found in this genome: ArgA (COG1246), ArgJ (COG1364), ArgB (COG0548), ArgC (COG0002), ArgD (COG0160), ArgD (COG4992), ArgF (COG0078), ArgG (COG0137), ArgH (COG0165)
